Sulfur metabolism in Porphyrobacter tepidarius DSM 10594
Subsystem of EMBL GEMs Porphyrobacter tepidarius DSM 10594, a genome-scale metabolic model of Porphyrobacter tepidarius DSM 10594. It holds 3 reactions and 2 genes.
The model file names no subsystems; reactions are grouped by the subsystem or pathway that their identifiers have in BiGG, VMH, KEGG or MetaCyc, so a group may be only a fragment of its pathway.

- Reduced FMN + O2 + Taurine => Aminoacetaldehyde + FMN + H+ + H2O + Sulfite in the cytosol. FMNH2 dependent monooxygenase, encoded by WP_086617099.1.
- Aminoacetaldehyde + H2O + NAD+ => Glycine + 2 H+ + NADH in the cytosol. Aminoacetaldehyde oxidation, encoded by WP_086619674.1.
- 3 H2O + 3 NADP+ + Methanethiol <=> 4 H+ + Methanesulfonate + 3 NADPH in the cytosol. Metanesulfonate reductase  NADPH2 (EC 1.8.2.2), no gene assigned.

Genes: WP_086619674.1, WP_086617099.1